Folate biosynthesis - Pseudomonas bijieensis
KEGG pathway pbz00790
Organism: Pseudomonas bijieensis (Prokaryotes > Bacteria > other Gammaproteobacteria > Pseudomonas)
Genes are placed on KEGG's reference pathway by orthology. The organism may not use every step.
Class: Metabolism > Metabolism of cofactors and vitamins

Tetrahydrofolate biosynthesis, GTP => THF (module M00126, complete in this genome):
1. GTP => Formamidopyrimidine nucleoside triphosphate. GTP + H2O <=> Formamidopyrimidine nucleoside triphosphate (R00428, EC 3.5.4.16). Catalysed by GTP cyclohydrolase IA: folE (GN234_23435), folE (GN234_26185); GTP cyclohydrolase IB: GN234_18635.
2. Formamidopyrimidine nucleoside triphosphate => 2,5-Diaminopyrimidine nucleoside triphosphate. Formamidopyrimidine nucleoside triphosphate + H2O <=> 2,5-Diaminopyrimidine nucleoside triphosphate + Formate (R05046, EC 3.5.4.16). Catalysed by GTP cyclohydrolase IA: folE; GTP cyclohydrolase IB: GN234_18635.
3. 2,5-Diaminopyrimidine nucleoside triphosphate <=> 2,5-Diamino-6-(5'-triphosphoryl-3',4'-trihydroxy-2'-oxopentyl)-amino-4-oxopyrimidine (R05048, EC 3.5.4.16). Catalysed by GTP cyclohydrolase IA: folE; GTP cyclohydrolase IB: GN234_18635.
4. 2,5-Diamino-6-(5'-triphosphoryl-3',4'-trihydroxy-2'-oxopentyl)-amino-4-oxopyrimidine => 7,8-Dihydroneopterin 3'-triphosphate. 7,8-Dihydroneopterin 3'-triphosphate + H2O <=> 2,5-Diamino-6-(5'-triphosphoryl-3',4'-trihydroxy-2'-oxopentyl)-amino-4-oxopyrimidine (R04639, EC 3.5.4.16). Catalysed by GTP cyclohydrolase IA: folE; GTP cyclohydrolase IB: GN234_18635.
5. 7,8-Dihydroneopterin 3'-triphosphate => Dihydroneopterin phosphate. Reaction R04638. No gene is listed for this step.
6. Dihydroneopterin phosphate => 7,8-Dihydroneopterin. Reaction R04621. No gene is listed for this step.
- Alternative to steps 5-6: 7,8-Dihydroneopterin 3'-triphosphate => 7,8-Dihydroneopterin. 7,8-Dihydroneopterin 3'-triphosphate + 3 H2O <=> 7,8-Dihydroneopterin + 3 Orthophosphate (R04620, EC 3.1.3.1). Catalysed by alkaline phosphatase D: GN234_15645.
7. 7,8-Dihydroneopterin => 6-(Hydroxymethyl)-7,8-dihydropterin. 7,8-Dihydroneopterin <=> Glycolaldehyde + 6-(Hydroxymethyl)-7,8-dihydropterin (R03504, EC 4.1.2.25). Catalysed by 7,8-dihydroneopterin aldolase/epimerase/oxygenase: folB (GN234_21035).
8. 6-(Hydroxymethyl)-7,8-dihydropterin => 6-Hydroxymethyl-7,8-dihydropterin diphosphate. ATP + 6-(Hydroxymethyl)-7,8-dihydropterin <=> AMP + 6-Hydroxymethyl-7,8-dihydropterin diphosphate (R03503, EC 2.7.6.3). Catalysed by 2-amino-4-hydroxy-6-hydroxymethyldihydropteridine diphosphokinase: folK (GN234_21040), folK (GN234_22840).
9. From the product of step 7: 6-(Hydroxymethyl)-7,8-dihydropterin => Dihydropteroate. 6-(Hydroxymethyl)-7,8-dihydropterin + 4-Aminobenzoate <=> Dihydropteroate + H2O (R03066, EC 2.5.1.15). Catalysed by dihydropteroate synthase: folP (GN234_14030).
10. From the product of step 8: 6-Hydroxymethyl-7,8-dihydropterin diphosphate => Dihydropteroate. 6-Hydroxymethyl-7,8-dihydropterin diphosphate + 4-Aminobenzoate <=> Diphosphate + Dihydropteroate (R03067, EC 2.5.1.15). Catalysed by dihydropteroate synthase: folP.
11. Dihydropteroate => Dihydrofolate. ATP + Dihydropteroate + L-Glutamate <=> ADP + Orthophosphate + Dihydrofolate (R02237, EC 6.3.2.12, 6.3.2.17). Catalysed by dihydrofolate synthase / folylpolyglutamate synthase: folC (GN234_27945).
12. Dihydrofolate <=> Tetrahydrofolate. Tetrahydrofolate + NAD+ <=> Dihydrofolate + NADH + H+ (R00936, EC 1.5.1.3). Catalysed by dihydrofolate reductase: GN234_19975; dihydromonapterin reductase / dihydrofolate reductase: folM (GN234_23440). Alternatively: Tetrahydrofolate + NADP+ <=> Dihydrofolate + NADPH + H+ (R00939, EC 1.5.1.3). Catalysed by dihydrofolate reductase: GN234_19975; dihydromonapterin reductase / dihydrofolate reductase: folM.

Molybdenum cofactor biosynthesis, GTP => molybdenum cofactor (module M00880, complete in this genome):
1. GTP => (8S)-3',8-Cyclo-7,8-dihydroguanosine 5'-triphosphate. GTP + S-Adenosyl-L-methionine + Reduced acceptor <=> (8S)-3',8-Cyclo-7,8-dihydroguanosine 5'-triphosphate + 5'-Deoxyadenosine + L-Methionine + Acceptor (R09394, EC 4.1.99.22). Catalysed by GTP 3',8-cyclase: GN234_26925.
2. (8S)-3',8-Cyclo-7,8-dihydroguanosine 5'-triphosphate => Precursor Z. (8S)-3',8-Cyclo-7,8-dihydroguanosine 5'-triphosphate + H2O <=> Precursor Z + Diphosphate (R11372, EC 4.6.1.17). Catalysed by cyclic pyranopterin monophosphate synthase: moaC (GN234_24040).
3. Precursor Z => Molybdopterin. Precursor Z + 2 Thiocarboxy-[sulfur-carrier protein] <=> Molybdopterin + 2 Sulfur-carrier protein (R09395, EC 2.8.1.12). Catalysed by molybdopterin synthase catalytic subunit: moaE (GN234_24050).
4. Molybdopterin => Adenylated molybdopterin. ATP + Molybdopterin <=> Diphosphate + Adenylated molybdopterin (R09726, EC 2.7.7.75). Catalysed by molybdopterin adenylyltransferase: moaB (GN234_04885), moaB (GN234_09475).
5. Adenylated molybdopterin => Molybdoenzyme molybdenum cofactor. Adenylated molybdopterin + Molybdate <=> Molybdoenzyme molybdenum cofactor + AMP + H2O (R09735, EC 2.10.1.1). Catalysed by molybdopterin molybdotransferase: GN234_04880, GN234_09470.

PreQ1 biosynthesis, GTP => 7-Aminomethyl-7-deazaguanine (module M00988, partly present):
1. GTP => Formamidopyrimidine nucleoside triphosphate. Reaction R00428 (folE, GN234_18635), as in step 1 of module M00126.
2. Formamidopyrimidine nucleoside triphosphate => 2,5-Diaminopyrimidine nucleoside triphosphate. Reaction R05046 (folE, GN234_18635), as in step 2 of module M00126.
3. 2,5-Diaminopyrimidine nucleoside triphosphate => 2,5-Diamino-6-(5'-triphosphoryl-3',4'-trihydroxy-2'-oxopentyl)-amino-4-oxopyrimidine. Reaction R05048 (folE, GN234_18635), as in step 3 of module M00126.
4. 2,5-Diamino-6-(5'-triphosphoryl-3',4'-trihydroxy-2'-oxopentyl)-amino-4-oxopyrimidine => 7,8-Dihydroneopterin 3'-triphosphate. Reaction R04639 (folE, GN234_18635), as in step 4 of module M00126.
5. 7,8-Dihydroneopterin 3'-triphosphate => 6-Carboxy-5,6,7,8-tetrahydropterin. 7,8-Dihydroneopterin 3'-triphosphate + H2O <=> 6-Carboxy-5,6,7,8-tetrahydropterin + Acetaldehyde + Triphosphate (R09959, EC 4.1.2.50). Catalysed by 6-pyruvoyltetrahydropterin/6-carboxytetrahydropterin synthase: queD (GN234_27755).
6. 6-Carboxy-5,6,7,8-tetrahydropterin => 7-Carboxy-7-carbaguanine. 6-Carboxy-5,6,7,8-tetrahydropterin <=> 7-Carboxy-7-carbaguanine + Ammonia (R10002, EC 4.3.99.3). Catalysed by 7-carboxy-7-deazaguanine synthase: queE (GN234_24805).
7. 7-Carboxy-7-carbaguanine => 7-Cyano-7-carbaguanine. 2 ATP + Ammonia + 7-Carboxy-7-carbaguanine <=> 2 AMP + 2 Diphosphate + 7-Cyano-7-carbaguanine (R09978, EC 6.3.4.20). Catalysed by 7-cyano-7-deazaguanine synthase: queC (GN234_24810).
8. 7-Cyano-7-carbaguanine => 7-Aminomethyl-7-carbaguanine. Reaction R07605. No gene is listed for this step.

Further reactions:
- GTP => 2,5-Diamino-6-(5-phospho-D-ribosylamino)pyrimidin-4(3H)-one. GTP + 4 H2O <=> Formate + 2,5-Diamino-6-(5-phospho-D-ribosylamino)pyrimidin-4(3H)-one + 2 Orthophosphate (R00425, EC 3.5.4.25). Catalysed by GTP cyclohydrolase II: ribA (GN234_21720); 3,4-dihydroxy 2-butanone 4-phosphate synthase / GTP cyclohydrolase II: GN234_04385, ribB (GN234_21690).
- 7,8-Dihydroneopterin 3'-triphosphate => 6-Pyruvoyltetrahydropterin. 7,8-Dihydroneopterin 3'-triphosphate <=> 6-Pyruvoyltetrahydropterin + Triphosphate (R04286, EC 4.2.3.12). Catalysed by 6-pyruvoyltetrahydropterin/6-carboxytetrahydropterin synthase: queD.
- 7,8-Dihydroneopterin 3'-triphosphate <=> 7,8-Dihydromonapterin 3'-triphosphate (R11082, EC 5.1.99.7). Catalysed by D-erythro-7,8-dihydroneopterin triphosphate epimerase: folX (GN234_23430).
- 7,8-Dihydroneopterin => 7,8-Dihydroxanthopterin. 7,8-Dihydroneopterin + Oxygen <=> 7,8-Dihydroxanthopterin + Formate + Glycolaldehyde (R11037, EC 1.13.11.81). Catalysed by 7,8-dihydroneopterin aldolase/epimerase/oxygenase: folB.
- 7,8-Dihydroneopterin <=> 7,8-Dihydromonapterin (R11073, EC 5.1.99.8). Catalysed by 7,8-dihydroneopterin aldolase/epimerase/oxygenase: folB.
- 7,8-Dihydromonapterin => 5,6,7,8-Tetrahydromonapterin. 5,6,7,8-Tetrahydromonapterin + NADP+ <=> 7,8-Dihydromonapterin + NADPH + H+ (R11019, EC 1.5.1.50). Catalysed by dihydromonapterin reductase / dihydrofolate reductase: folM.
- Dihydrofolate <=> Folate. Dihydrofolate + NAD+ <=> Folate + NADH + H+ (R02235, EC 1.5.1.3). Catalysed by dihydrofolate reductase: GN234_19975.
- Folate => Tetrahydrofolate. Tetrahydrofolate + 2 NAD+ <=> Folate + 2 NADH + 2 H+ (R00937, EC 1.5.1.3). Catalysed by dihydrofolate reductase: GN234_19975.
- Tetrahydrofolate <=> THF-L-glutamate. ATP + Tetrahydrofolate + L-Glutamate <=> ADP + Orthophosphate + THF-L-glutamate (R00942, EC 6.3.2.17). Catalysed by dihydrofolate synthase / folylpolyglutamate synthase: folC.
- Folate => Tetrahydrofolate. Tetrahydrofolate + 2 NADP+ <=> Folate + 2 NADPH + 2 H+ (R00940, EC 1.5.1.3). Catalysed by dihydrofolate reductase: GN234_19975.
- Dihydrofolate <=> Folate. Dihydrofolate + NADP+ <=> Folate + NADPH + H+ (R02236, EC 1.5.1.3). Catalysed by dihydrofolate reductase: GN234_19975.
- Tetrahydrobiopterin => 4a-Hydroxytetrahydrobiopterin. L-Phenylalanine + Tetrahydrobiopterin + Oxygen <=> L-Tyrosine + 4a-Hydroxytetrahydrobiopterin (R07211, EC 1.14.16.1). Catalysed by phenylalanine-4-hydroxylase: GN234_10530.
- 4a-Hydroxytetrahydrobiopterin => Dihydrobiopterin. 4a-Hydroxytetrahydrobiopterin <=> Dihydrobiopterin + H2O (R04734, EC 4.2.1.96). Catalysed by 4a-hydroxytetrahydrobiopterin dehydratase: GN234_10535.
- 7,8-Dihydrobiopterin => Tetrahydrobiopterin. Tetrahydrobiopterin + NADP+ <=> 7,8-Dihydrobiopterin + NADPH + H+ (R11765, EC 1.5.1.3). Catalysed by dihydrofolate reductase: GN234_19975.
- Molybdoenzyme molybdenum cofactor => Guanylyl molybdenum cofactor. Molybdoenzyme molybdenum cofactor + GTP <=> Guanylyl molybdenum cofactor + Diphosphate (R11581, EC 2.7.7.77). Catalysed by molybdenum cofactor guanylyltransferase: mobA (GN234_09480).
- Molybdoenzyme molybdenum cofactor => Cytidylyl molybdenum cofactor. Molybdoenzyme molybdenum cofactor + CTP <=> Cytidylyl molybdenum cofactor + Diphosphate (R11582, EC 2.7.7.76). Catalysed by molybdenum cofactor cytidylyltransferase: GN234_26825.
- Chorismate => 4-Amino-4-deoxychorismate. Chorismate + L-Glutamine <=> 4-Amino-4-deoxychorismate + L-Glutamate (R01716, EC 2.6.1.85). Catalysed by para-aminobenzoate synthetase component I: pabB (GN234_27360).
- 4-Amino-4-deoxychorismate => 4-Aminobenzoate. 4-Amino-4-deoxychorismate <=> 4-Aminobenzoate + Pyruvate (R05553, EC 4.1.3.38). Catalysed by 4-amino-4-deoxychorismate lyase: pabC (GN234_26890).
- THF-polyglutamate <=> THF-polyglutamate. ATP + THF-polyglutamate(n) + L-Glutamate <=> ADP + Orthophosphate + THF-polyglutamate(n+1) (R04241, EC 6.3.2.17). Catalysed by dihydrofolate synthase / folylpolyglutamate synthase: folC.

Modules complete in this genome:
- Tetrahydrofolate biosynthesis, GTP => THF (M00126)
- Molybdenum cofactor biosynthesis, GTP => molybdenum cofactor (M00880)
